XMP biosynthesis via salvage pathway in Acetobacter orientalis

Class: Purine metabolism. Proteins placed by automatic annotation (unreviewed entries).

Sub-pathway: XMP from xanthine
Step 1 of 1: xanthine phosphoribosyltransferase (EC 2.4.2.22); hypoxanthine phosphoribosyltransferase (EC 2.4.2.8). Genes: gpt (Abor_006_052, A0A252A138)
  XMP + diphosphate = xanthine + 5-phospho-alpha-D-ribose 1-diphosphate [RHEA:10800]
  GMP + diphosphate = guanine + 5-phospho-alpha-D-ribose 1-diphosphate [RHEA:25424]
  IMP + diphosphate = hypoxanthine + 5-phospho-alpha-D-ribose 1-diphosphate [RHEA:17973]
